EMBL GEMs Vibrio breoganii FF50: Alanine and Aspartate Metabolism
Organism: Vibrio breoganii FF50
8 reactions and 10 genes.
The model file names no subsystems; reactions are grouped by the subsystem or pathway that their identifiers have in BiGG, VMH, KEGG or MetaCyc, so a group may be only a fragment of its pathway.

reaction | equation | compartment | EC | gene rule | PMID
ALAR: Alanine racemase | L-Alanine ⇌ D-Alanine | cytosol | 5.1.1.1 | WP_065210272.1 | -
ALATA_L: L-alanine transaminase | 2-Oxoglutarate + L-Alanine ⇌ L-Glutamate + Pyruvate | cytosol | 2.6.1.2 | WP_017027471.1 | -
ASPTA: Aspartate transaminase | 2-Oxoglutarate + L-Aspartate ⇌ L-Glutamate + Oxaloacetate | cytosol | 2.6.1.1 | OCU35_RS06125 [WP_017030037_1] or WP_065210888.1 | -
ASADi: Aspartate semialdehyde dehydrogenase  irreversible | 4-Phospho-L-aspartate + H+ + NADPH → L-Aspartate 4-semialdehyde + NADP+ + Phosphate | cytosol | 1.2.1.11 | WP_026026173.1 | -
ASNNpp: L-asparaginase | L-Asparagine + H2O → L-Aspartate + Ammonium | periplasm | 3.5.1.38 | WP_017027830.1 or WP_017031670.1 | -
ASNN: L-asparaginase | L-Asparagine + H2O → L-Aspartate + Ammonium | cytosol | 3.5.1.38 | WP_017027830.1 or WP_065209414.1 | -
ASNS1: Asparagine synthase (glutamine-hydrolysing) | L-Aspartate + ATP + L-Glutamine + H2O → AMP + L-Asparagine + L-Glutamate + H+ + Diphosphate | cytosol | 6.3.5.4 | asnB [WP_017026772_1] | -
ASPT: L-aspartase | L-Aspartate → Fumarate + Ammonium | cytosol | 4.3.1.1 | aspA [WP_017027316_1] | -

Genes: WP_065210272.1, WP_017027471.1, WP_026026173.1, WP_017027830.1, WP_065209414.1, WP_017031670.1, asnB, aspA, OCU35_RS06125, WP_065210888.1